L-methionine biosynthesis via salvage pathway in Gracilibacillus thailandensis

Class: Amino-acid biosynthesis. Proteins placed by automatic annotation (unreviewed entries).

Sub-pathway: S-methyl-5-thio-alpha-D-ribose 1-phosphate from S-methyl-5'-thioadenosine (hydrolase route)
Step 1 of 2: adenosylhomocysteine nucleosidase (EC 3.2.2.9); methylthioadenosine nucleosidase (EC 3.2.2.16). Genes: mtnN (GH885_08135, A0A6N7QW25)
  S-methyl-5'-thioadenosine + H2O = 5-(methylsulfanyl)-D-ribose + adenine [RHEA:13617]
  S-adenosyl-L-homocysteine + H2O = S-(5-deoxy-D-ribos-5-yl)-L-homocysteine + adenine [RHEA:17805]
  5'-deoxyadenosine + H2O = 5-deoxy-D-ribose + adenine [RHEA:29859]
